Organism: Rattus norvegicus (translated from human by orthology)
Modification: phosphorylation
Evidence: text mining, prediction, high-throughput screens or automatic expansion of pathway diagrams; not curated as such by hand; the effect may be indirect

Proteins and sites reported downstream:
Stat5a: Tyr694 [REACH; PMID 27752093]

Upstream protein: Epor